Propanoate metabolism in unclassified Clostridiales 4 (metagenomic species pangenome msp_0699)
Subsystem of Gut microbiome atlas model msp_0699, a genome-scale metabolic model of unclassified Clostridiales 4 (metagenomic species pangenome msp_0699). It holds 11 reactions.
The model file names no subsystems; reactions are grouped by the subsystem or pathway that their identifiers have in BiGG, VMH, KEGG or MetaCyc, so a group may be only a fragment of its pathway.

reaction | equation | compartment | EC | gene rule | PMID
rxn00258: Malonyl-CoA:pyruvate carboxyltransferase | Pyruvate + Malonyl-CoA <=> Acetyl-CoA + Oxaloacetate | cytosol | 2.1.3.1 | - | -
rxn00675: Propinol adenylate:CoA ligase (AMP-forming) | CoA + Propionyladenylate => AMP + Propionyl-CoA | cytosol | 6.2.1.1, 6.2.1.17 | - | -
rxn00670: acetyl-CoA:phosphate acetyltransferase | Phosphate + H+ + Propionyl-CoA <=> CoA + Propionyl phosphate | cytosol | 2.3.1.8 | - | -
rxn00985: ATP:acetate phosphotransferase | ADP + Propionyl phosphate => ATP + H+ + Propionate | cytosol | 2.7.2.1, 2.7.2.15 | - | -
rxn14178: 2-oxobutanoate:ferredoxin 2-oxidoreductase (CoA-propanoylating) | CoA + 2-Oxobutyrate + 2 Oxidizedferredoxin <=> CO2 + 2 H+ + Propionyl-CoA + 2 Reducedferredoxin | cytosol | 1.2.7.1, 1.2.7.2 | - | -
rxn00741: 2-Hydroxybutyrate:NAD+ oxidoreductase | NADH + H+ + 2-Oxobutyrate => NAD + 2-Hydroxybutyrate | cytosol | 1.1.1.27 | - | -
rxn00748: Glycerone-phosphate phospho-lyase | Glycerone-phosphate => Phosphate + H+ + 2-Oxopropanal | cytosol | 4.2.3.3 | - | -
rxn00986: Propanoate:CoA ligase (AMP-forming) | PPi + Propionyladenylate => ATP + H+ + Propionate | cytosol | 6.2.1.1, 6.2.1.17 | - | -
rxn01710: Propane-1,3-diol:NAD+ 1-oxidoreductase | NADH + H+ + Propanal => NAD + Optal | cytosol | 1.1.1.202 | - | -
rxn03061: (2S,3R)-3-Hydroxybutane-1,2,3-tricarboxylate hydro-lyase | Methylisocitrate <=> H2O + cis-2-Methylaconitate | cytosol | 4.2.1.99 | - | -
rxn04794: Acetyl-CoA:formate C-acetyltransferase | CoA + 2-Oxobutyrate => Formate + Propionyl-CoA | cytosol | 2.3.1.54 | - | -